Tetrahydrobiopterin biosynthesis in Lanius ludovicianus

Class: Cofactor biosynthesis. Proteins placed by automatic annotation (unreviewed entries).

Other members. Genes: Pts (LANLUD_R05313, A0A7K5RDV1)
